Carbohydrate-active enzymes of one genome, by CAZy family (locus or protein name [GenBank protein]).
Glycoside Hydrolases (GH) in 45 proteins; GlycosylTransferases (GT) in 45 proteins; Carbohydrate Esterases (CE) in 5 proteins; Carbohydrate-Binding Modules (CBM) in 9 proteins

GH1
  NCTC9085_02447 (CelA) [VDY85764.1]
  NCTC9085_00990 (BglA) [VDY83098.1]
  NCTC9085_04974 (Bglh_2) [VDY91618.1]
GH2
  NCTC9085_02397 (UidA) [VDY85668.1]
  NCTC9085_03766 (LacZ) [VDY88230.1]
  NCTC9085_00679 (EbgA) [VDY82557.1]
GH3
  NCTC9085_01761 (BglX) [VDY84504.1]
  NCTC9085_02865 (NagZ) [VDY86556.1]
GH4
  NCTC9085_04500 (MelA) [VDY90868.1]
  NCTC9085_02274 (CelF) [VDY85438.1]
GH8
  NCTC9085_00203 (Yhjm_1) (fragment) [VDY82100.1]
  NCTC9085_00204 (Yhjm_2) (fragment) [VDY82101.1]
GH13
  NCTC9085_02070 (AmyA) [VDY85113.1]
  NCTC9085_00150 (MalS) [VDY82053.1]
  NCTC9085_04360 (TreC) [VDY90602.1]
GH23
  NCTC9085_02729 (EmtA) [VDY86289.1]
  NCTC9085_01343 (Mltf_2) (fragment) [VDY83722.1]
  NCTC9085_00923 (MltC) [VDY82981.1]
  NCTC9085_01342 (Mltf_1) (fragment) [VDY83720.1]
  NCTC9085_04152 (SlT) [VDY90197.1]
GH23+CBM50+CBM50
  NCTC9085_03901 (MltD) [VDY88477.1]
GH24
  NCTC9085_03257 [VDY87277.1]
GH25
  NCTC9085_01793 (YegX) [VDY84540.1]
GH31
  NCTC9085_00052 (Yici_1) [VDY81956.1]
  NCTC9085_04792 (Yici_2) [VDY91401.1]
GH32
  NCTC9085_01534 (CscA) [VDY84082.1]
GH33
  NCTC9085_03461 (fragment) [VDY87669.1]
  NCTC9085_03460 (fragment) [VDY87666.1]
GH36
  NCTC9085_03059 [VDY86893.1]
GH37
  NCTC9085_02720 (TreA) [VDY86271.1]
  NCTC9085_00218 (TreF) [VDY82115.1]
GH63
  NCTC9085_00675 (YgjK) [VDY82553.1]
GH73
  NCTC9085_02891 (FlgJ) [VDY86604.1]
GH77
  NCTC9085_00342 (MalQ) [VDY82237.1]
GH102
  NCTC9085_01092 (MltA) [VDY83258.1]
GH103
  NCTC9085_01232 (MltB) [VDY83528.1]
GH104
  NCTC9085_02802 [VDY86431.1]
GH186
  NCTC9085_02923 (MdoG) [VDY86668.1]
  NCTC9085_02541 (MdoD) [VDY85936.1]
GHnc
  NCTC9085_00151 (BaX) [VDY82054.1]
  NCTC9085_02875 (YceG) [VDY86576.1]
GT1
  NCTC9085_02978 (Irob_1) (fragment) [VDY86762.1]
  NCTC9085_02979 (Irob_2) (fragment) [VDY86764.1]
GT2
  NCTC9085_00099 (Hyad_1) [VDY82002.1]
  NCTC9085_03041 [VDY86858.1]
  NCTC9085_01634 (YfbF) [VDY84280.1]
  NCTC9085_00201 (BcsA) [VDY82098.1]
  NCTC9085_01847 (WcaE) [VDY84622.1]
  NCTC9085_02922 (ModH) [VDY86666.1]
  NCTC9085_03758 (Icaa_2) [VDY88214.1]
  NCTC9085_01943 (Icaa_1) [VDY84808.1]
  NCTC9085_01872 (Glft1) [VDY84670.1]
  NCTC9085_01843 (WcaA) [VDY84614.1]
GT4
  NCTC9085_01852 (WcaI) [VDY84632.1]
  NCTC9085_01860 (WcaL) [VDY84648.1]
  NCTC9085_01869 [VDY84664.1]
  NCTC9085_00086 (RfaG) [VDY81989.1]
  NCTC9085_01845 (WcaC) [VDY84618.1]
GT5
  NCTC9085_00321 (GlgA) [VDY82216.1]
GT8
  NCTC9085_00088 (Rfaj_1) [VDY81991.1]
  NCTC9085_00089 (Rfaj_2) [VDY81992.1]
  NCTC9085_00091 (Rfaj_3) [VDY81994.1]
GT9
  NCTC9085_00094 (RfaC) [VDY81997.1]
  NCTC9085_00085 (WaaQ) [VDY81988.1]
  NCTC9085_00095 (RfaF) [VDY81998.1]
GT19
  NCTC9085_03934 (Lpxb_2) (fragment) [VDY88529.1]
  NCTC9085_03933 (Lpxb_1) (fragment) [VDY88527.1]
GT20
  NCTC9085_02101 (OtsA) [VDY85169.1]
GT25
  NCTC9085_00092 [VDY81995.1]
GT26
  NCTC9085_04902 (RffM) [VDY91554.1]
GT28
  NCTC9085_04042 (Murg_2) (fragment) [VDY90031.1]
  NCTC9085_04041 (Murg_1) (fragment) [VDY90029.1]
GT30
  NCTC9085_00083 (KdtA) [VDY81987.1]
GT35
  NCTC9085_00341 (MalP) [VDY82236.1]
  NCTC9085_00322 (GlgP) [VDY82217.1]
GT51
  NCTC9085_01381 (PbpC) [VDY83790.1]
  NCTC9085_00363 (MrcA) [VDY82258.1]
  NCTC9085_00550 (MtgA) [VDY82436.1]
  NCTC9085_03968 (MrcB) [VDY88595.1]
GT56
  NCTC9085_04905 (RffT) [VDY91557.1]
GT83
  NCTC9085_01631 (ArnT) [VDY84274.1]
GT119
  NCTC9085_03503 (MrdB) [VDY87737.1]
  NCTC9085_04045 (Ftsw_3) [VDY90037.1]
GT120
  NCTC9085_04903 (Wecf_1) [VDY91555.1]
GT121
  NCTC9085_00093 (RfaL) [VDY81996.1]
GTnc
  NCTC9085_01870 [VDY84666.1]
CE8
  NCTC9085_03365 (YbhC) [VDY87490.1]
CE9
  NCTC9085_03467 (NagA) [VDY87681.1]
  NCTC9085_00623 (AgaA) [VDY82503.1]
CE11
  NCTC9085_04031 (LpxC) [VDY90010.1]
CEnc
  NCTC9085_04262 (YjhS) [VDY90412.1]
CBM5+CBM5+CBM5+CBM5+CBM5+GH18
  NCTC9085_00416 (ChiA) [VDY82311.1]
CBM34+GH13
  NCTC9085_03722 (MalZ) [VDY88145.1]
CBM48+GH13
  NCTC9085_00318 (GlgB) [VDY82213.1]
  NCTC9085_00319 (GlgX) [VDY82214.1]
CBM50
  NCTC9085_01027 (Yger_1) (fragment) [VDY83145.1]
  NCTC9085_02149 (LytM) [VDY85257.1]
  NCTC9085_01272 (YgaU) [VDY83596.1]
  NCTC9085_01166 (NlpD) [VDY83397.1]

Name of this entry: Escherichia coli NCTC9085.